Organism: Haemonchus contortus. Proteins placed by automatic annotation (unreviewed entries).

Other members. Genes: A0A7I4YFN4, A0A7I4YMH8

Pathway: glycogen metabolism (glycan biosynthesis) in Haemonchus contortus.
